codeine and morphine pharmacokinetics pathway
Ictidomys tridecemlineatus, Rat Genome Database Pathway Ontology annotations

The pathway of processing - absorption, distribution, metabolism or elimination - of codeine and morphine, a class of drug opiates used as pain relievers. Genetic variations can result in changes in the availability of the drug.

Identifier: PW:0001245
Parent terms: is a codeine and morphine drug pathway
Evidence codes: ISO sequence orthology

Genes annotated directly: ISO from SMPDB (12):
- Dnajb11 (DnaJ heat shock protein family (Hsp40) member B11)
- Erp29 (endoplasmic reticulum protein 29)
- Hsp90b1 (heat shock protein 90 beta family member 1)
- Hspa5 (heat shock protein family A (Hsp70) member 5)
- Hyou1 (hypoxia up-regulated 1)
- LOC101961588 (cytochrome P450 2D17)
- Oprm1 (opioid receptor mu 1)
- Pdia2 (protein disulfide isomerase family A member 2)
- Pdia4 (protein disulfide isomerase family A member 4)
- Pdia6 (protein disulfide isomerase family A member 6)
- Ppib (peptidylprolyl isomerase B)
- Sdf2l1 (stromal cell derived factor 2 like 1)
